Organism: Malus domestica
Source: MapMan bin assignment (PLAZA 5.0)

Genes assigned to this bin (2):
- MD03G1058300
- MD11G1060500

MapMan bin: Chromatin organisation > DNA methylation > RNA-directed DNA methylation (RdDM) pathway > RNA polymerase-IV/V auxiliary factor (RDM4)
Identifier: 12.5.1.6
Parent bin: Chromatin organisation > DNA methylation > RNA-directed DNA methylation (RdDM) pathway
